Fatty acid biosynthesis in unclassified Oscillibacter (metagenomic species pangenome msp_1085)
Subsystem of Gut microbiome atlas model msp_1085, a genome-scale metabolic model of unclassified Oscillibacter (metagenomic species pangenome msp_1085). It holds 34 reactions.
The model file names no subsystems; reactions are grouped by the subsystem or pathway that their identifiers have in BiGG, VMH, KEGG or MetaCyc, so a group may be only a fragment of its pathway.

1. Acetyl-CoA:carbon-dioxide ligase (ADP-forming), EC 6.4.1.2
   ATP + Acetyl-CoA + H2CO3 <=> ADP + Phosphate + H+ + Malonyl-CoA  (cytosol)

2. malonyl-ACP:[acyl-carrier-protein] transferase, EC 2.3.1.0, 2.3.1.39, 2.3.1.85, 2.3.1.86
   Malonyl-CoA + ACP <=> CoA + Malonyl-acyl-carrierprotein-  (cytosol)

3. Octanoyl-[acyl-carrier protein]:malonyl-[acyl-carrier-protein], EC 2.3.1.41, 2.3.1.85, 2.3.1.86, 2.3.1.179, 2.3.1.180
   H+ + Octanoyl-ACP + Malonyl-acyl-carrierprotein- => CO2 + 3-oxodecanoyl-acp + ACP  (cytosol)

4. (3R)-3-Hydroxydecanoyl-[acyl-carrier-protein]:NADP+ oxidoreductase, EC 1.1.1.100, 2.3.1.85, 2.3.1.86
   NADPH + H+ + 3-oxodecanoyl-acp => NADP + (R)-3-Hydroxydecanoyl-[acyl-carrier protein]  (cytosol)

5. (3R)-3-Hydroxybutanoyl-[acyl-carrier-protein] hydro-lyase, EC 2.3.1.85, 2.3.1.86, 4.2.1.58, 4.2.1.60, 4.2.1.61
   (R)-3-Hydroxydecanoyl-[acyl-carrier protein] <=> H2O + (2E)-Decenoyl-[acp]  (cytosol)

6. Decanoyl-[acyl-carrier protein]:malonyl-CoA, EC 1.3.1.9, 2.3.1.86
   NADH + H+ + (2E)-Decenoyl-[acp] => NAD + Decanoyl-ACP  (cytosol)

7. Decanoyl-[acyl-carrier protein]:malonyl-[acyl-carrier-protein], EC 2.3.1.41, 2.3.1.85, 2.3.1.86, 2.3.1.179, 2.3.1.180
   H+ + Decanoyl-ACP + Malonyl-acyl-carrierprotein- => CO2 + 3-oxododecanoyl-acp + ACP  (cytosol)

8. (3R)-3-Hydroxydodecanoyl-[acyl-carrier-protein]:NADP+ oxidoreductase, EC 1.1.1.100, 2.3.1.85, 2.3.1.86
   NADPH + H+ + 3-oxododecanoyl-acp => NADP + D-3-Hydroxydodecanoyl-[acp]  (cytosol)

9. (3R)-3-Hydroxybutanoyl-[acyl-carrier-protein] hydro-lyase, EC 2.3.1.85, 2.3.1.86, 4.2.1.58, 4.2.1.60, 4.2.1.61
   D-3-Hydroxydodecanoyl-[acp] <=> H2O + (2E)-Dodecenoyl-[acp]  (cytosol)

10. Dodecanoyl-[acyl-carrier protein]:malonyl-CoA, EC 1.3.1.9, 2.3.1.86
   NADH + H+ + (2E)-Dodecenoyl-[acp] => NAD + Dodecanoyl-ACP  (cytosol)

11. dodecanoyl-[acyl-carrier-protein]:malonyl-[acyl-carrier-protein], EC 2.3.1.41, 2.3.1.85, 2.3.1.86, 2.3.1.179, 2.3.1.180
   H+ + Dodecanoyl-ACP + Malonyl-acyl-carrierprotein- => CO2 + 3-oxotetradecanoyl-acp + ACP  (cytosol)

12. (3R)-3-Hydroxytetradecanoyl-[acyl-carrier-protein]:NADP+, EC 1.1.1.100, 2.3.1.85, 2.3.1.86
   NADPH + H+ + 3-oxotetradecanoyl-acp => NADP + HMA  (cytosol)

13. (3R)-3-Hydroxypalmitoyl-[acyl-carrier-protein] hydro-lyase, EC 2.3.1.85, 2.3.1.86, 4.2.1.61
   HMA <=> H2O + (2E)-Tetradecenoyl-[acp]  (cytosol)

14. Tetradecanoyl-[acyl-carrier protein]:malonyl-CoA, EC 1.3.1.9, 2.3.1.86
   NADH + H+ + (2E)-Tetradecenoyl-[acp] => NAD + Myristoyl-ACP  (cytosol)

15. Tetradecanoyl-[acyl-carrier protein]:malonyl-[acyl-carrier-protein], EC 2.3.1.41, 2.3.1.85, 2.3.1.86, 2.3.1.179, 2.3.1.180
   H+ + Myristoyl-ACP + Malonyl-acyl-carrierprotein- => CO2 + 3-oxohexadecanoyl-acp + ACP  (cytosol)

16. (3R)-3-Hydroxypalmitoyl-[acyl-carrier-protein]:NADP+ oxidoreductase, EC 1.1.1.100, 2.3.1.85, 2.3.1.86
   NADPH + H+ + 3-oxohexadecanoyl-acp => NADP + R-3-hydroxypalmitoyl-acyl-carrierprotein-  (cytosol)

17. (3R)-3-Hydroxypalmitoyl-[acyl-carrier-protein] hydro-lyase, EC 2.3.1.85, 2.3.1.86, 4.2.1.61
   R-3-hydroxypalmitoyl-acyl-carrierprotein- <=> H2O + (2E)-Hexadecenoyl-[acp]  (cytosol)

18. Hexadecanoyl-[acyl-carrier protein]:malonyl-CoA, EC 1.3.1.9, 2.3.1.86
   NADH + H+ + (2E)-Hexadecenoyl-[acp] => NAD + hexadecanoyl-acp  (cytosol)

19. butyryl-[acyl-carrier protein]:malonyl-[acyl-carrier-protein], EC 2.3.1.41, 2.3.1.85, 2.3.1.86, 2.3.1.179, 2.3.1.180
   H+ + Butyryl-ACP + Malonyl-acyl-carrierprotein- => CO2 + 3-Oxohexanoyl-[acp] + ACP  (cytosol)

20. (3R)-3-Hydroxyhexanoyl-[acyl-carrier-protein]:NADP+ oxidoreductase, EC 1.1.1.100, 2.3.1.85, 2.3.1.86
   NADPH + H+ + 3-Oxohexanoyl-[acp] => NADP + D-3-Hydroxyhexanoyl-[acp]  (cytosol)

21. (3R)-3-Hydroxybutanoyl-[acyl-carrier-protein] hydro-lyase, EC 2.3.1.85, 2.3.1.86, 4.2.1.58
   D-3-Hydroxyhexanoyl-[acp] <=> H2O + (2E)-Hexenoyl-[acp]  (cytosol)

22. Hexanoyl-[acyl-carrier protein]:malonyl-CoA, EC 1.3.1.9, 2.3.1.86
   NADH + H+ + (2E)-Hexenoyl-[acp] => NAD + Hexanoyl-ACP  (cytosol)

23. hexanoyl-[acyl-carrier protein]:malonyl-[acyl-carrier-protein], EC 2.3.1.41, 2.3.1.85, 2.3.1.86, 2.3.1.179, 2.3.1.180
   H+ + Hexanoyl-ACP + Malonyl-acyl-carrierprotein- => CO2 + 3-oxooctanoyl-acp + ACP  (cytosol)

24. (3R)-3-Hydroxyoctanoyl-[acyl-carrier-protein]:NADP+ oxidoreductase, EC 1.1.1.100, 2.3.1.85, 2.3.1.86
   NADPH + H+ + 3-oxooctanoyl-acp => NADP + (R)-3-Hydroxyoctanoyl-[acyl-carrier protein]  (cytosol)

25. (3R)-3-Hydroxybutanoyl-[acyl-carrier-protein] hydro-lyase, EC 2.3.1.85, 2.3.1.86, 4.2.1.58, 4.2.1.59, 4.2.1.61
   (R)-3-Hydroxyoctanoyl-[acyl-carrier protein] <=> H2O + (2E)-Octenoyl-[acp]  (cytosol)

26. Octanoyl-[acyl-carrier protein]:malonyl-CoA, EC 1.3.1.9, 2.3.1.86
   NADH + H+ + (2E)-Octenoyl-[acp] => NAD + Octanoyl-ACP  (cytosol)

27. Acyl-[acyl-carrier-protein]:malonyl-[acyl-carrier-protein], EC 2.3.1.41, 2.3.1.85, 2.3.1.86, 2.3.1.179, 2.3.1.180
   H+ + Malonyl-acyl-carrierprotein- + Acetyl-ACP => CO2 + Acetoacetyl-ACP + ACP  (cytosol)

28. (3R)-3-Hydroxybutanoyl-[acyl-carrier protein]:NADP+ oxidoreductase, EC 1.1.1.100, 2.3.1.85, 2.3.1.86
   NADP + (R)-3-Hydroxybutanoyl-[acyl-carrier protein] <=> NADPH + H+ + Acetoacetyl-ACP  (cytosol)

29. Palmitate:CoA ligase (AMP-forming), EC 6.2.1.3
   ATP + CoA + H+ + Palmitate => PPi + AMP + Palmitoyl-CoA  (cytosol)

30. (3R)-3-Hydroxybutanoyl-[acyl-carrier-protein] hydro-lyase, EC 4.2.1.58
   (R)-3-Hydroxybutanoyl-[acyl-carrier protein] <=> H2O + But-2-enoyl-[acyl-carrier protein]  (cytosol)

31. Butyryl-[acyl-carrier protein]:malonyl-CoA, EC 1.3.1.9, 2.3.1.86
   NADH + H+ + But-2-enoyl-[acyl-carrier protein] => NAD + Butyryl-ACP  (cytosol)

32. 3oxoacyl-acp reductase (c18:0), EC 1.1.1.100
   NADPH + H+ + 3-Oxostearoyl-[acp] => NADP + 3-Hydroxystearoyl-[acp]  (cytosol)

33. 3hydroxyacyl-acp dehydratase (c18:0), EC 4.2.1.-
   H2O + (2E)-Octadecenoyl-[acp] => 3-Hydroxystearoyl-[acp]  (cytosol)

34. rxn07579, EC 1.3.1.-
   NADH + H+ + (2E)-Octadecenoyl-[acp] => NAD + Stearoyl-[acyl-carrier protein]  (cytosol)